Organism: Phytophthora infestans. Proteins placed by automatic annotation (unreviewed entries).

Sub-pathway: CTP from cytidine
Step 1 of 3: uridine/cytidine kinase (EC 2.7.1.48). Genes: GN244_ATG12356 (A0A833SJZ4)
  cytidine + ATP = CMP + ADP + H(+) [RHEA:24674]
  uridine + ATP = UMP + ADP + H(+) [RHEA:16825]

Pathway: CTP biosynthesis via salvage pathway (pyrimidine metabolism) in Phytophthora infestans.
